25 > 1 > 2 > 1 > 2
Solanum tuberosum, MapMan bin assignment (Mercator4 v7, UniTato)

Identifier: 25.1.2.1.2
Parent bin: 25 > 1 > 2 > 1

Genes assigned to this bin (5):
- LOC102586089 (transcription factor TCP20)
- Soltu.DM.02G010940
- Soltu.DM.03G030410
- Soltu.DM.06G026030
- Sotub02g037490
